Path2Models BMID000000141771: genome-scale metabolic model of Ashbya gossypii (strain ATCC 10895 / CBS 109.51 / FGSC 9923 / NRRL Y-1056)
Generated automatically from KEGG and MetaCyc with the SuBliMinaL Toolbox for the Path2Models project (PMID 24180668). The file also holds 1020 placeholder transport steps without genes, one for each metabolite, which are not listed.

The model has 1037 reactions, 1982 metabolites and 616 genes. Metabolites by compartment: intracellular 975, extracellular 974, biomass 33.
The model assigns no subsystems; reactions are grouped by the KEGG pathway of their KEGG reaction, so a group may be only a fragment of its pathway. Arrows are two-way because the pipeline did not curate directions.

Subsystems (reactions, genes):
- Purine metabolism: 71, 87
- Pyrimidine metabolism: 63, 69
- Fatty acid biosynthesis: 45, 13
- Arginine and proline metabolism: 44, 27
- Glycerophospholipid metabolism: 42, 28
- Cysteine and methionine metabolism: 40, 28
- Glycolysis / Gluconeogenesis: 39, 41
- Pyruvate metabolism: 33, 39
- Alanine, aspartate and glutamate metabolism: 28, 20
- Glycine, serine and threonine metabolism: 27, 27
- Phenylalanine, tyrosine and tryptophan biosynthesis: 27, 17
- Citrate cycle (TCA cycle): 26, 31
- Tryptophan metabolism: 25, 13
- N-Glycan biosynthesis: 25, 30
- Amino sugar and nucleotide sugar metabolism: 24, 20
- Aminoacyl-tRNA biosynthesis: 24, 37
- Biosynthesis of unsaturated fatty acids: 23, 11
- Steroid biosynthesis: 23, 15
- One carbon pool by folate: 23, 15
- Methane metabolism: 22, 29
- Glutathione metabolism: 22, 18
- Valine, leucine and isoleucine biosynthesis: 22, 10
- Starch and sucrose metabolism: 21, 24
- Carbon fixation pathways in prokaryotes: 21, 39
- Reactions with no subsystem: 21, 30
- Pentose phosphate pathway: 19, 22
- Valine, leucine and isoleucine degradation: 19, 18
- Tyrosine metabolism: 19, 12
- Folate biosynthesis: 19, 7
- Fatty acid elongation: 18, 13
- Fatty acid degradation: 18, 14
- Porphyrin and chlorophyll metabolism: 18, 16
- Carbon fixation in photosynthetic organisms: 17, 18
- Terpenoid backbone biosynthesis: 17, 17
- Fructose and mannose metabolism: 16, 16
- Lysine degradation: 16, 15
- Glyoxylate and dicarboxylate metabolism: 15, 19
- Ubiquinone and other terpenoid-quinone biosynthesis: 15, 9
- Pantothenate and CoA biosynthesis: 15, 13
- Butanoate metabolism: 14, 17
- Lysine biosynthesis: 14, 12
- Sphingolipid metabolism: 14, 11
- Vitamin B6 metabolism: 14, 8
- Nicotinate and nicotinamide metabolism: 14, 12
- Glycerolipid metabolism: 13, 17
- Histidine metabolism: 13, 11
- Various types of N-glycan biosynthesis: 13, 20
- Inositol phosphate metabolism: 12, 10
- Galactose metabolism: 11, 9
- Propanoate metabolism: 11, 10
- Sulfur metabolism: 11, 10
- beta-Alanine metabolism: 11, 10
- Ether lipid metabolism: 11, 7
- Riboflavin metabolism: 11, 10
- Selenocompound metabolism: 9, 8
- Glycosylphosphatidylinositol(GPI)-anchor biosynthesis: 9, 17
- Phenylalanine metabolism: 8, 7
- alpha-Linolenic acid metabolism: 8, 3
- Pentose and glucuronate interconversions: 6, 6
- Lipoic acid metabolism: 6, 3
- Chloroalkane and chloroalkene degradation: 6, 7
- Cyanoamino acid metabolism: 5, 5
- Nitrogen metabolism: 5, 3
- Other types of O-glycan biosynthesis: 5, 7
- Arachidonic acid metabolism: 5, 4
- Tropane, piperidine and pyridine alkaloid biosynthesis: 4, 5
- Biotin metabolism: 4, 2
- Steroid hormone biosynthesis: 4, 1
- Isoquinoline alkaloid biosynthesis: 3, 5
- Taurine and hypotaurine metabolism: 3, 4
- D-Glutamine and D-glutamate metabolism: 3, 3
- Glucosinolate biosynthesis: 3, 1
- Thiamine metabolism: 3, 2
- Sesquiterpenoid and triterpenoid biosynthesis: 3, 2
- Ascorbate and aldarate metabolism: 2, 2
- Synthesis and degradation of ketone bodies: 2, 2
- Novobiocin biosynthesis: 2, 6
- C5-Branched dibasic acid metabolism: 2, 3
- Linoleic acid metabolism: 2, 2
- Chlorocyclohexane and chlorobenzene degradation: 2, 1
- Retinol metabolism: 2, 4
- Streptomycin biosynthesis: 2, 4
- Geraniol degradation: 2, 1
- Benzoate degradation: 1, 1
- Atrazine degradation: 1, 1
- Styrene degradation: 1, 1
- Tetracycline biosynthesis: 1, 1
- Aflatoxin biosynthesis: 1, 1
- Carotenoid biosynthesis: 1, 1
- Phosphonate and phosphinate metabolism: 1, 1
- Zeatin biosynthesis: 1, 1
- Fluorobenzoate degradation: 1, 1
- Butirosin and neomycin biosynthesis: 1, 2
- Biosynthesis of ansamycins: 1, 1
- Limonene and pinene degradation: 1, 2

Biomass reaction BIOMASS_REACTION: glycine + L-tyrosine zwitterion + L-aspartate(1-) + L-lysinium(1+) + L-threonine zwitterion + L-isoleucine zwitterion + L-leucine zwitterion + L-valine zwitterion + L-argininium(1+) + L-asparagine zwitterion + glutamate(1-) + L-glutamine zwitterion + L-proline + L-histidine zwitterion + L-alanine zwitterion + L-serine + L-cysteine zwitterion + L-methionine zwitterion + L-phenylalanine + L-tryptophan zwitterion + AMP + GMP(3-) + CMP + UMP(2-) + dAMP + dGMP(2-) + dCMP(2-) + dTMP + glycogen + ATP => ADP + phosphate + biomass